One subsystem of AGORA2 Dermacoccus nishinomiyaensis DSM 20448, a genome-scale metabolic model of Dermacoccus nishinomiyaensis DSM 20448, version 2.01: 22 reactions and 15 genes.

reaction | equation | compartment | EC | gene rule | PMID
4-amino-4-deoxychorismate synthase | chorismate + L-glutamine => 4-amino-4-deoxychorismate + L-glutamate | cytosol | 2.6.1.85 | (g.244937.CDS.1274 or g.244937.CDS.236) or g.244937.CDS.236 or g.244937.CDS.1411 | -
4-aminobenzoate synthase | 4-amino-4-deoxychorismate => 4-Aminobenzoate + H+ + Pyruvate | cytosol | 4.1.3.38 | g.244937.CDS.1875 | -
dihydropteroate synthase | 2-Amino-4-hydroxy-6-hydroxymethyl-7,8-dihydropteridine + 4-Aminobenzoate => Dihydropteroate + H2O | cytosol | 2.5.1.15 | g.244937.CDS.2354 | -
dihydrofolate synthase | ATP + Dihydropteroate + L-glutamate => ADP + 7,8-Dihydrofolate + H+ + phosphate | cytosol | 6.3.2.12 | g.244937.CDS.1845 and g.244937.CDS.1845 | -
dihydrofolate reductase | 7,8-Dihydrofolate + NADP+ <=> Folate + NADPH | cytosol | 1.5.1.3 | g.244937.CDS.1877 | -
Dihydrofolate Reductase | 7,8-Dihydrofolate + H+ + NADPH <=> NADP+ + 5,6,7,8-Tetrahydrofolate | cytosol | 1.5.1.3 | g.244937.CDS.1877 | -
TetrahydrofolateL-glutamate gamma-ligase (ADP-forming) | ATP + L-glutamate + 5,6,7,8-Tetrahydrofolate => ADP + H+ + phosphate + Tetrahydrofolyl-[Glu](2) | cytosol | 6.3.2.17 | g.244937.CDS.1845 and g.244937.CDS.1845 | -
Formate-Tetrahydrofolate Ligase | ATP + Formate + 5,6,7,8-Tetrahydrofolate => 10-Formyltetrahydrofolate + ADP + phosphate | cytosol | 6.3.2.17 | g.244937.CDS.2470 | -
Folylpolyglutamate Synthetase (10Fthf) | 10-Formyltetrahydrofolate + ATP + 4 L-glutamate => 10-formyltetrahydrofolate-[Glu](5) + ADP + 3 H2O + H+ + phosphate | cytosol | 6.3.2.17 | g.244937.CDS.1845 and g.244937.CDS.1845 | -
Methenyltetrahydrofolate Cyclohydrolase | H2O + 5,10-Methenyltetrahydrofolate <=> 10-Formyltetrahydrofolate + H+ | cytosol | 3.5.4.9 | g.244937.CDS.2470 or (g.244937.CDS.2687 and g.244937.CDS.2687) | -
Glutamate formiminotransferase (EC 2.1.2.5) @ Glutamate formyltransferase | 5-Formiminotetrahydrofolate + L-glutamate <=> N-Formimidoyl-L-glutamate + H+ + 5,6,7,8-Tetrahydrofolate | cytosol | 2.1.2.5 | g.244937.CDS.1885 | -
Glycine Cleavage System | Glycine + NAD+ + 5,6,7,8-Tetrahydrofolate => CO2 + 5,10-Methylenetetrahydrofolate + NADH + Ammonium | cytosol | 2.1.2.10 | g.244937.CDS.2589 | -
methylenetetrahydrofolate reductase NADPH2 | 5-Methyltetrahydrofolate + NADP+ <=> 2 H+ + 5,10-Methylenetetrahydrofolate + NADPH | cytosol | 1.5.1.20 | g.244937.CDS.2285 | -
Methylenetetrahydrofolate Dehydrogenase (NADP) | 5,10-Methylenetetrahydrofolate + NADP+ <=> 5,10-Methenyltetrahydrofolate + NADPH | cytosol | 1.5.1.5 | g.244937.CDS.2687 and g.244937.CDS.2687 | -
aminomethyltransferase | 5-formyltetrahydrofolate(2-) + H+ <=> H2O + 5,10-Methenyltetrahydrofolate | cytosol | - | g.244937.CDS.2589 | -
dihydropteroate synthase | 2-Amino-4-hydroxy-6-hydroxymethyl-7,8-dihydropteridine diphosphate + 4-Aminobenzoate => Dihydropteroate + Diphosphate | cytosol | 2.5.1.15 | g.244937.CDS.2354 | -
5-Formethyltetrahydrofolate Cyclo-Ligase | 5-formyltetrahydrofolate(2-) + ATP => ADP + 5,10-Methenyltetrahydrofolate + phosphate | cytosol | 6.3.3.2 | g.244937.CDS.2529 | -
2-amino-4-hydroxy-6-hydroxymethyldihydropteridine diphosphokinase | 2-Amino-4-hydroxy-6-hydroxymethyl-7,8-dihydropteridine + ATP => 2-Amino-4-hydroxy-6-hydroxymethyl-7,8-dihydropteridine diphosphate + AMP + H+ | cytosol | 2.7.6.3 | g.244937.CDS.2044 | -
GTP 7, 8-8, 9-Dihydrolase | GTP + H2O => Formamidopyrimidine nucleoside triphosphate | cytosol | 3.5.4.16 | g.244937.CDS.2255 | -
Formamidopyrimidine Nucleoside Triphosphate 7, 8-8, 9-Dihydrolase | Formamidopyrimidine nucleoside triphosphate + H2O => 2,5-Diaminopyrimidine nucleoside triphosphate + Formate + H+ | cytosol | 3.5.4.16 | g.244937.CDS.2255 | -
GTP 7, 8-8, 9-Dihydrolase | 2,5-Diaminopyrimidine nucleoside triphosphate => 2,5-Diamino-6-(5-triphosphoryl-3,4-trihydroxy-2-oxopentyl)- amino-4-oxopyrimidine | cytosol | 3.5.4.16 | g.244937.CDS.2255 | -
2-Amino-4-Hydroxy-6- (Erythro-1, 2, 3-Trihydroxypropyl) Dihydropteridine Triphosphate 7, 8-8, 9-Dihydrolase | 7,8-dihydroneopterin 3-triphosphate(4-) + H2O => 2,5-Diamino-6-(5-triphosphoryl-3,4-trihydroxy-2-oxopentyl)- amino-4-oxopyrimidine | cytosol | 3.5.4.16 | g.244937.CDS.2255 | -

Genes: g.244937.CDS.1875, g.244937.CDS.1274, g.244937.CDS.236, g.244937.CDS.1411, g.244937.CDS.1877, g.244937.CDS.1845, g.244937.CDS.2354, g.244937.CDS.2589, g.244937.CDS.2529, g.244937.CDS.2470, g.244937.CDS.1885, g.244937.CDS.2044, g.244937.CDS.2285, g.244937.CDS.2687, g.244937.CDS.2255

Subsystem: Folate metabolism